Organism: Citrus clementina. PlantSEED functional roles with their genes and reactions; genes were assigned by protein similarity to curated Arabidopsis enzymes.

V-type ATP synthase subunit A (EC 3.6.3.14)
  genes: Ciclev10030969m
  ADP [inside] + Phosphate [inside] + 4 H+ [outside] <=> H2O [inside] + ATP [inside] + 3 H+ [inside]
V-type ATP synthase subunit B (EC 3.6.3.14)
  genes: Ciclev10028070m
  ADP [inside] + Phosphate [inside] + 4 H+ [outside] <=> H2O [inside] + ATP [inside] + 3 H+ [inside]
V-type ATP synthase subunit C (EC 3.6.3.14)
  genes: Ciclev10015638m
  ADP [inside] + Phosphate [inside] + 4 H+ [outside] <=> H2O [inside] + ATP [inside] + 3 H+ [inside]
V-type ATP synthase subunit D (EC 3.6.3.14)
  genes: Ciclev10009240m
  ADP [inside] + Phosphate [inside] + 4 H+ [outside] <=> H2O [inside] + ATP [inside] + 3 H+ [inside]
V-type ATP synthase subunit E (EC 3.6.3.14)
  genes: Ciclev10022061m, Ciclev10013471m
  ADP [inside] + Phosphate [inside] + 4 H+ [outside] <=> H2O [inside] + ATP [inside] + 3 H+ [inside]
V-type ATP synthase subunit F (EC 3.6.3.14)
  genes: Ciclev10022651m, Ciclev10002833m
  ADP [inside] + Phosphate [inside] + 4 H+ [outside] <=> H2O [inside] + ATP [inside] + 3 H+ [inside]
V-type ATP synthase subunit G (EC 3.6.3.14)
  genes: Ciclev10013168m, Ciclev10002904m, Ciclev10033446m
  ADP [inside] + Phosphate [inside] + 4 H+ [outside] <=> H2O [inside] + ATP [inside] + 3 H+ [inside]
V-type ATP synthase subunit H (EC 3.6.3.14)
  genes: Ciclev10033985m, Ciclev10032936m, Ciclev10031531m
  ADP [inside] + Phosphate [inside] + 4 H+ [outside] <=> H2O [inside] + ATP [inside] + 3 H+ [inside]

PlantSEED subsystem: V-Type ATP synthase (vacuolar).
Class: Energy; Nucleic acids